TCA cycle II (plants and fungi)

Organism: Salvia miltiorrhiza Bunge
Source: RedsageCyc enzyme list, placed on PMN pathways by enzyme name (computationally predicted pathway/genome database)

Identifier: PWY-5690
Synonyms: TCA cycle -- aerobic respiration; tricarboxylic acid cycle; citric acid cycle; Szent-Gyorgyi-Krebs cycle; Krebs cycle
Pathway class: TCA cycle
Part of: superpathway of cytosolic glycolysis (plants), pyruvate dehydrogenase and TCA cycle
Evidence in the reference record: computational

Summary (from the reference record of this pathway):
One of the main differences between the eukaryotic TCA cycle (described in this pathway) and the prokaryotic TCA cycle I (prokaryotic) is that the later contains an alternative route between (S)-malate and oxaloacetate, catalyzed by the enzyme malate:quinone oxidoreductase (EC 1.1.99.16). That enzyme is found in some bacteria, but is absence from most eukaryotes, in which the reaction is catalyzed only by the mitochondrial malate dehydrogenase (EC 1.1.1.37). Another difference concerns the enzyme isocitrate dehydrogenase. Prokaryotes possess only an isocitrate dehydrogenase (NADP-dependent) form, which supports both respiration via the TCA cycle and glutamate biosynthesis for anabolic reactions. Eukaryotes, on the other hand, have two types of the enzyme - NADP-dependent forms (EC 1.1.1.42) and NAD-dependent forms (EC 1.1.1.41). It has been shown that the NADP-dependent enzymes are involved primarily in glutamate biosynthesis, while the NAD-dependent enzymes are involved in respiration [PMID 2198251].

Reactions in order:
1. fumarate + H2O <=> (S)-malate (EC 4.2.1.2; FUMHYDR-RXN)
   enzyme: fumarase C, encoded by SMIL_00017250
   follows step 9
2. (S)-malate + NAD+ <=> oxaloacetate + NADH + H+ (EC 1.1.1.37; MALATE-DEH-RXN)
   enzyme: malate dehydrogenase, encoded by SMIL_00028945, SMIL_00023364, SMIL_00008330, SMIL_00030129, SMIL_00004759, SMIL_00015517, SMIL_00019952, SMIL_00012365, SMIL_00012606, SMIL_00011429, SMIL_00030325, SMIL_00017598, SMIL_00017907, SMIL_00027468, SMIL_00017025, SMIL_00000496, SMIL_00001732, SMIL_00018166, SMIL_00025759, SMIL_00027360, SMIL_00027329, SMIL_00028588
3. acetyl-CoA + H2O + oxaloacetate => citrate + coenzyme A + H+ (EC 2.3.3.3, 2.3.3.16, 2.3.3.1; CITSYN-RXN)
   enzyme: citrate synthase, encoded by SMIL_00025217, SMIL_00016755, SMIL_00002348
4. citrate <=> cis-aconitate + H2O (EC 4.2.1.3; ACONITATEDEHYDR-RXN)
   enzyme: aconitase, encoded by SMIL_00024667, SMIL_00024668, SMIL_00004562
5. cis-aconitate + H2O <=> D-threo-isocitrate (EC 4.2.1.3; ACONITATEHYDR-RXN)
   enzyme: aconitase, encoded by SMIL_00024667, SMIL_00024668, SMIL_00004562
6. NAD+ + D-threo-isocitrate => 2-oxoglutarate + NADH + CO2 (EC 1.1.1.286, 1.1.1.41; ISOCITRATE-DEHYDROGENASE-NAD+-RXN)
   enzyme: isocitrate dehydrogenase, encoded by SMIL_00008642, SMIL_00022259, SMIL_00014927, SMIL_00012240, SMIL_00026926
7. 2-oxoglutarate + coenzyme A + NAD+ => succinyl-CoA + CO2 + NADH (EC 1.2.1.105; 2OXOGLUTARATEDEH-RXN)
   no enzyme is linked to this step in the database
8. succinyl-CoA + ADP + phosphate <=> succinate + coenzyme A + ATP (EC 6.2.1.5; SUCCCOASYN-RXN)
   enzyme: succinyl-CoA synthetase, encoded by SMIL_00020732, SMIL_00026882, SMIL_00016029, SMIL_00022781, SMIL_00022782, SMIL_00014596
9. an electron-transfer quinone + succinate [in] <=> an electron-transfer quinol + fumarate [in] (EC 1.3.5.1; RXN-14971; location: inner membrane (sensu Gram-negative Bacteria))
   enzyme: succinate dehydrogenase, encoded by SMIL_00019734, SMIL_00018152, SMIL_00019037, SMIL_00024757, SMIL_00005077, SMIL_00017484, SMIL_00003333, SMIL_00006818

Genes (48): SMIL_00017250, SMIL_00028945, SMIL_00023364, SMIL_00008330, SMIL_00030129, SMIL_00004759, SMIL_00015517, SMIL_00019952, SMIL_00012365, SMIL_00012606, SMIL_00011429, SMIL_00030325, SMIL_00017598, SMIL_00017907, SMIL_00027468, SMIL_00017025, SMIL_00000496, SMIL_00001732, SMIL_00018166, SMIL_00025759, SMIL_00027360, SMIL_00027329, SMIL_00028588, SMIL_00025217, SMIL_00016755, SMIL_00002348, SMIL_00024667, SMIL_00024668, SMIL_00004562, SMIL_00008642, SMIL_00022259, SMIL_00014927, SMIL_00012240, SMIL_00026926, SMIL_00020732, SMIL_00026882, SMIL_00016029, SMIL_00022781, SMIL_00022782, SMIL_00014596, SMIL_00019734, SMIL_00018152, SMIL_00019037, SMIL_00024757, SMIL_00005077, SMIL_00017484, SMIL_00003333, SMIL_00006818
